Coenzyme metabolism > prenylquinone biosynthesis > ubiquinone biosynthesis > hexaprenyldihydroxybenzoate O-methyltransferase (COQ3)
Micromonas commoda, MapMan bin assignment (PLAZA 5.0)

Identifier: 7.8.3.2
Parent bin: Coenzyme metabolism > prenylquinone biosynthesis > ubiquinone biosynthesis

Genes assigned to this bin (1):
- MCO09G686
